Pyridoxal phosphate biosynthesis in Haliscomenobacter hydrossis DSM 1100

Genome GCF_000212735.1 (Bacteroidota); 4 of 8 orthologous groups present.

- PdxB, 4-phosphoerythronate dehydrogenase (COG1052; EC 1.1.1.290): HALHY_RS11090 (WP_013764639.1, 315 aa), HALHY_RS28315 (WP_013768013.1, 332 aa), HALHY_RS31145 (WP_013768559.1, 322 aa)
  4-phospho-D-erythronate + NAD(+) = (R)-3-hydroxy-2-oxo-4-phosphooxybutanoate + NADH + H(+)
- pdxA, 4-hydroxy-L-threonine phosphate dehydrogenase PdxA (COG1995; EC 1.1.1.262): HALHY_RS16700 (WP_013765723.1, 394 aa)
  4-(phosphooxy)-L-threonine + NAD(+) = 3-amino-2-oxopropyl phosphate + CO2 + NADH
- pdxJ, Pyridoxine 5'-phosphate synthase PdxJ (COG0854; EC 2.6.99.2): HALHY_RS22825 (WP_013766934.1, 239 aa)
  3-amino-2-oxopropyl phosphate + 1-deoxy-D-xylulose 5-phosphate = pyridoxine 5'-phosphate + phosphate + 2 H2O + H(+)
- pdxH, Pyridoxine/pyridoxamine 5'-phosphate oxidase (COG0259; EC 1.4.3.5): HALHY_RS06380 (WP_013763715.1, 214 aa)
  (1) pyridoxamine 5'-phosphate + O2 + H2O = pyridoxal 5'-phosphate + H2O2 + NH4(+). (2) pyridoxine 5'-phosphate + O2 = pyridoxal 5'-phosphate + H2O2
Not found in this genome: dxs (COG1154), pdxK (COG2240), SNZ1 (COG0214), SNZ2 (COG0311)
